Sphingolipid metabolism - Mycobacterium lacus
KEGG pathway mlj00600
Organism: Mycobacterium lacus (Prokaryotes > Bacteria > Actinomycetota > Mycobacterium)
The steps and any description are KEGG's general ones. This genome's genes are matched to them by orthology.
Only part of this genome's gene assignments is listed here.
Class: Metabolism > Lipid metabolism

[Reactions]
- N-Acylsphingosine => Sphingosine. N-Acylsphingosine + H2O <=> Fatty acid + Sphingosine (R01494, EC 3.5.1.23). Catalysed by neutral ceramidase: MLAC_44610.
- Dihydroceramide => Sphinganine. Dihydroceramide + H2O <=> Fatty acid + Sphinganine (R06518, EC 3.5.1.23). Catalysed by neutral ceramidase: MLAC_44610.
- Phytoceramide => Phytosphingosine. Phytoceramide + H2O <=> Fatty acid + Phytosphingosine (R06528, EC 3.5.1.23). Catalysed by neutral ceramidase: MLAC_44610.
- Sphingomyelin => N-Acylsphingosine. Sphingomyelin + H2O <=> N-Acylsphingosine + Choline phosphate (R02541, EC 3.1.4.12). Catalysed by sphingomyelin phosphodiesterase: spmT (MLAC_22670).
- Sulfatide => Galactosylceramide. Sulfatide + H2O <=> Galactosylceramide + Sulfate (R04856, EC 3.1.6.1). Catalysed by arylsulfatase: atsA_1 (MLAC_16860).
